Pathway: Valine, leucine and isoleucine biosynthesis - Prosthecochloris sp. GSB1
KEGG pathway pros00290
Organism: Prosthecochloris sp. GSB1 (Prokaryotes > Bacteria > Chlorobiota > Prosthecochloris)
Derived from the reference map by orthology, which does not show that the pathway is active here.
Class: Metabolism > Amino acid metabolism

Valine/isoleucine biosynthesis, pyruvate => valine / 2-oxobutanoate => isoleucine (module M00019, complete in this genome):
1) Pyruvate => (S)-2-Acetolactate. (S)-2-Acetolactate + CO2 <=> 2 Pyruvate (R00226, EC 2.2.1.6). Catalysed by acetolactate synthase I/II/III large subunit: ilvB (CHL67_07675); acetolactate synthase I/III small subunit: CHL67_07680.
2) (S)-2-Acetolactate <=> 3-Hydroxy-3-methyl-2-oxobutanoic acid (R05071, EC 1.1.1.86). Catalysed by ketol-acid reductoisomerase: CHL67_07685.
3) 3-Hydroxy-3-methyl-2-oxobutanoic acid <=> (R)-2,3-Dihydroxy-3-methylbutanoate. (R)-2,3-Dihydroxy-3-methylbutanoate + NADP+ <=> 3-Hydroxy-3-methyl-2-oxobutanoic acid + NADPH + H+ (R04440, EC 1.1.1.86). Catalysed by ketol-acid reductoisomerase: CHL67_07685.
  Alternative to steps 2-3: (S)-2-Acetolactate => (R)-2,3-Dihydroxy-3-methylbutanoate. (R)-2,3-Dihydroxy-3-methylbutanoate + NADP+ <=> (S)-2-Acetolactate + NADPH + H+ (R04439, EC 1.1.1.86). Catalysed by ketol-acid reductoisomerase: CHL67_07685.
4) (R)-2,3-Dihydroxy-3-methylbutanoate => 3-Methyl-2-oxobutanoic acid. (R)-2,3-Dihydroxy-3-methylbutanoate <=> 3-Methyl-2-oxobutanoic acid + H2O (R04441, EC 4.2.1.9). Catalysed by dihydroxy-acid dehydratase: ilvD (CHL67_07670).
5) 3-Methyl-2-oxobutanoic acid => L-Valine. L-Valine + 2-Oxoglutarate <=> 3-Methyl-2-oxobutanoic acid + L-Glutamate (R01214, EC 2.6.1.42). Catalysed by branched-chain amino acid aminotransferase: CHL67_08950.
6) New starting compound: 2-Oxobutanoate => (S)-2-Aceto-2-hydroxybutanoate. Pyruvate + 2-Oxobutanoate <=> (S)-2-Aceto-2-hydroxybutanoate + CO2 (R08648, EC 2.2.1.6). Catalysed by acetolactate synthase I/II/III large subunit: ilvB; acetolactate synthase I/III small subunit: CHL67_07680.
7) (S)-2-Aceto-2-hydroxybutanoate <=> (R)-3-Hydroxy-3-methyl-2-oxopentanoate (R05069, EC 1.1.1.86). Catalysed by ketol-acid reductoisomerase: CHL67_07685.
8) (R)-3-Hydroxy-3-methyl-2-oxopentanoate <=> (R)-2,3-Dihydroxy-3-methylpentanoate. (R)-2,3-Dihydroxy-3-methylpentanoate + NADP+ <=> (R)-3-Hydroxy-3-methyl-2-oxopentanoate + NADPH + H+ (R05068, EC 1.1.1.86). Catalysed by ketol-acid reductoisomerase: CHL67_07685.
9) (R)-2,3-Dihydroxy-3-methylpentanoate => (S)-3-Methyl-2-oxopentanoic acid. (R)-2,3-Dihydroxy-3-methylpentanoate <=> (S)-3-Methyl-2-oxopentanoic acid + H2O (R05070, EC 4.2.1.9). Catalysed by dihydroxy-acid dehydratase: ilvD.
10) (S)-3-Methyl-2-oxopentanoic acid => L-Isoleucine. L-Isoleucine + 2-Oxoglutarate <=> (S)-3-Methyl-2-oxopentanoic acid + L-Glutamate (R02199, EC 2.6.1.42). Catalysed by branched-chain amino acid aminotransferase: CHL67_08950.

Leucine biosynthesis, 2-oxoisovalerate => 2-oxoisocaproate (module M00432, complete in this genome):
1) 3-Methyl-2-oxobutanoic acid + Acetyl-CoA => alpha-Isopropylmalate. alpha-Isopropylmalate + CoA <=> Acetyl-CoA + 3-Methyl-2-oxobutanoic acid + H2O (R01213, EC 2.3.3.13). Catalysed by 2-isopropylmalate synthase: leuA (CHL67_00920), CHL67_07695, CHL67_07710.
2) alpha-Isopropylmalate <=> (2R,3S)-3-Isopropylmalate. alpha-Isopropylmalate <=> 2-Isopropylmaleate + H2O (R03968, EC 4.2.1.33). Catalysed by 3-isopropylmalate/(R)-2-methylmalate dehydratase large subunit: CHL67_07700; 3-isopropylmalate/(R)-2-methylmalate dehydratase small subunit: CHL67_07705. Then: (2R,3S)-3-Isopropylmalate <=> 2-Isopropylmaleate + H2O (R04001, EC 4.2.1.33). Catalysed by 3-isopropylmalate/(R)-2-methylmalate dehydratase large subunit: CHL67_07700; 3-isopropylmalate/(R)-2-methylmalate dehydratase small subunit: CHL67_07705.
3) (2R,3S)-3-Isopropylmalate => 4-Methyl-2-oxopentanoate. (2R,3S)-3-Isopropylmalate + NAD+ <=> (2S)-2-Isopropyl-3-oxosuccinate + NADH + H+ (R04426, EC 1.1.1.85). Catalysed by 3-isopropylmalate dehydrogenase: leuB (CHL67_07690). Then: 4-Methyl-2-oxopentanoate + CO2 <=> (2S)-2-Isopropyl-3-oxosuccinate (R01652). Non-enzymatic.

Isoleucine biosynthesis, pyruvate => 2-oxobutanoate (module M00535, partly present):
1) Pyruvate => (R)-2-Methylmalate. Reaction R07399. No gene is listed for this step.
2) (R)-2-Methylmalate => 2-Methylmaleate. (R)-2-Methylmalate <=> 2-Methylmaleate + H2O (R03896, EC 4.2.1.35). Catalysed by 3-isopropylmalate/(R)-2-methylmalate dehydratase large subunit: CHL67_07700; 3-isopropylmalate/(R)-2-methylmalate dehydratase small subunit: CHL67_07705.
3) 2-Methylmaleate => D-erythro-3-Methylmalate. 2-Methylmaleate + H2O <=> D-erythro-3-Methylmalate (R03898, EC 4.2.1.35). Catalysed by 3-isopropylmalate/(R)-2-methylmalate dehydratase large subunit: CHL67_07700; 3-isopropylmalate/(R)-2-methylmalate dehydratase small subunit: CHL67_07705.
4) D-erythro-3-Methylmalate => 2-Oxobutanoate. 2-Oxobutanoate + CO2 + NADH + H+ <=> D-erythro-3-Methylmalate + NAD+ (R00994, EC 1.1.1.85). Catalysed by 3-isopropylmalate dehydrogenase: leuB.

Further reactions:
  3-Methyl-2-oxobutanoic acid <=> L-Valine. L-Valine + Pyruvate <=> 3-Methyl-2-oxobutanoic acid + L-Alanine (R01215, EC 2.6.1.66). Catalysed by alanine-synthesizing transaminase: CHL67_08060.
  L-Leucine <=> 4-Methyl-2-oxopentanoate. L-Leucine + 2-Oxoglutarate <=> 4-Methyl-2-oxopentanoate + L-Glutamate (R01090, EC 2.6.1.42). Catalysed by branched-chain amino acid aminotransferase: CHL67_08950.

Compounds on the reference map, across all species:
Pyruvate; Acetyl-CoA; 2-Oxobutanoate; L-Leucine; 3-Methyl-2-oxobutanoic acid; L-Valine; L-Threonine; 4-Methyl-2-oxopentanoate; L-Isoleucine; (S)-3-Methyl-2-oxopentanoic acid; 2-Methylmaleate; alpha-Isopropylmalate; (R)-2-Methylmalate; 2-Isopropylmaleate; 3-Hydroxy-3-methyl-2-oxobutanoic acid; (2S)-2-Isopropyl-3-oxosuccinate; (R)-2,3-Dihydroxy-3-methylbutanoate; (2R,3S)-3-Isopropylmalate; (S)-2-Aceto-2-hydroxybutanoate; (R)-2,3-Dihydroxy-3-methylpentanoate; (S)-2-Acetolactate; D-erythro-3-Methylmalate; (R)-3-Hydroxy-3-methyl-2-oxopentanoate

Modules complete in this genome:
  Valine/isoleucine biosynthesis, pyruvate => valine / 2-oxobutanoate => isoleucine (M00019)
  Leucine biosynthesis, 2-oxoisovalerate => 2-oxoisocaproate (M00432)

Related pathways:
  Glycine, serine and threonine metabolism; Valine, leucine and isoleucine degradation; Pyruvate metabolism
